A KEGG organism pathway
Organism: Tenacibaculum jejuense (Prokaryotes > Bacteria > Bacteroidota > Tenacibaculum)
Projected from a reference pathway through KEGG orthologs, so not all of it need apply to this organism.

Reactions:
  L-Methionine => S-Adenosyl-L-methionine. Orthophosphate + Diphosphate + S-Adenosyl-L-methionine <=> ATP + L-Methionine + H2O (R00177, EC 2.5.1.6). Catalysed by S-adenosylmethionine synthetase: metK (TJEJU_3670).
  cis-beta-D-Glucosyl-2-hydroxycinnamate => cis-2-Hydroxycinnamate. cis-beta-D-Glucosyl-2-hydroxycinnamate + H2O <=> cis-2-Hydroxycinnamate + D-Glucose (R04998, EC 3.2.1.21). Catalysed by beta-glucosidase: TJEJU_2841, TJEJU_2847.

The pathway described above: Biosynthesis of various plant secondary metabolites - Tenacibaculum jejuense
KEGG pathway tje00999
Class: Metabolism > Biosynthesis of other secondary metabolites
